MapMan bin: Protein biosynthesis > organelle machinery > plastidial ribosome > large ribosomal subunit proteome > component psRPL28
Species: Vaccinium macrocarpon
Database: MapMan bin assignment (PLAZA 5.0)
Identifier: 17.7.2.1.24
Parent bin: Protein biosynthesis > organelle machinery > plastidial ribosome > large ribosomal subunit proteome

Genes assigned to this bin (1):
- vmacro08530
